Organism: Danio rerio

Receptors in cell-cell communication lists:
- ITGA3_ITGB1: listed by CellChatDB; [this ligand] signalling; cell-cell contact; PMID 30213051
- itga3b: listed by ConnectomeDB2025; inferred from the human pair; PMID 15181153
- itgb1a: listed by ConnectomeDB2025; inferred from the human pair; PMID 15181153
- lgals3b: listed by ConnectomeDB2025; inferred from the human pair; PMID 15181153

Ligand: cspg4